L-lysine biosynthesis via DAP pathway in Gillisella taibaishanensis

Class: Amino-acid biosynthesis. Proteins placed by automatic annotation (unreviewed entries).

Sub-pathway: (S)-tetrahydrodipicolinate from L-aspartate
Step 1 of 4: aspartate kinase (EC 2.7.2.4). Genes: BJF91_00105 (A0A1Q9A1S0)
  L-aspartate + ATP = 4-phospho-L-aspartate + ADP [RHEA:23776]
Step 2 of 4: aspartate-semialdehyde dehydrogenase (EC 1.2.1.11). Genes: asd (BJF91_01660, A0A1Q9A2J3)
  L-aspartate 4-semialdehyde + phosphate + NADP(+) = 4-phospho-L-aspartate + NADPH + H(+) [RHEA:24284]
Step 3 of 4: 4-hydroxy-tetrahydrodipicolinate synthase (EC 4.3.3.7). Genes: dapA (BJF91_04460, A0A1Q8ZZP9)
  L-aspartate 4-semialdehyde + pyruvate = (2S,4S)-4-hydroxy-2,3,4,5-tetrahydrodipicolinate + H2O + H(+) [RHEA:34171]
Step 4 of 4: 4-hydroxy-tetrahydrodipicolinate reductase (EC 1.17.1.8). Genes: dapB (BJF91_06225, A0A1Q9A933)
  (S)-2,3,4,5-tetrahydrodipicolinate + NADP(+) + H2O = (2S,4S)-4-hydroxy-2,3,4,5-tetrahydrodipicolinate + NADPH + H(+) [RHEA:35331]
  (S)-2,3,4,5-tetrahydrodipicolinate + NAD(+) + H2O = (2S,4S)-4-hydroxy-2,3,4,5-tetrahydrodipicolinate + NADH + H(+) [RHEA:35323]

Sub-pathway: LL-2,6-diaminopimelate from (S)-tetrahydrodipicolinate (succinylase route)
Step 1 of 3: 2,3,4,5-tetrahydropyridine-2,6-dicarboxylate N-succinyltransferase (EC 2.3.1.117). Genes: dapD (BJF91_07375, A0A1Q9A8V8)
  (S)-2,3,4,5-tetrahydrodipicolinate + succinyl-CoA + H2O = (S)-2-succinylamino-6-oxoheptanedioate + CoA [RHEA:17325]
Step 3 of 3: succinyl-diaminopimelate desuccinylase (EC 3.5.1.18). Genes: dapE (BJF91_07380, A0A1Q9A8Z5)
  N-succinyl-(2S,6S)-2,6-diaminopimelate + H2O = (2S,6S)-2,6-diaminopimelate + succinate [RHEA:22608]

Sub-pathway: DL-2,6-diaminopimelate from LL-2,6-diaminopimelate
Step 1 of 1: diaminopimelate epimerase (EC 5.1.1.7). Genes: dapF (BJF91_01010, A0A1Q9A272)
  (2S,6S)-2,6-diaminopimelate = meso-2,6-diaminopimelate [RHEA:15393]

Sub-pathway: L-lysine from DL-2,6-diaminopimelate
Step 1 of 1: diaminopimelate decarboxylase (EC 4.1.1.20). Genes: lysA (BJF91_12290, A0A1Q9A6C0)
  meso-2,6-diaminopimelate + H(+) = L-lysine + CO2 [RHEA:15101]
